Geotalea uraniireducens NIT-SL11

Carbohydrate-active enzymes of this genome, by CAZy family (locus or protein name [GenBank protein]).
Taxonomy ID: 351604
Lineage: cellular organisms; Bacteria; Pseudomonadati; Thermodesulfobacteriota; Desulfuromonadia; Geobacterales; Geobacteraceae; Geotalea
Glycoside Hydrolases (GH) in 20 proteins; GlycosylTransferases (GT) in 56 proteins; Carbohydrate Esterases (CE) in 2 proteins; Carbohydrate-Binding Modules (CBM) in 7 proteins

GH13 (5): GURASL_30750 [BDV44152.1]; GURASL_27090 (GlgE) [BDV43786.1]; GURASL_06530 [BDV41730.1]; GURASL_27100 (TreS) [BDV43787.1]; GURASL_27070 [BDV43784.1]
GH19 (1): GURASL_13450 [BDV42422.1]
GH23 (6): GURASL_05020 [BDV41579.1]; GURASL_20450 [BDV43122.1]; GURASL_23430 [BDV43420.1]; GURASL_27290 [BDV43806.1]; GURASL_16740 [BDV42751.1]; GURASL_02290 [BDV41306.1]
GH23+CBM50+CBM50 (1): GURASL_09150 [BDV41992.1]
GH24 (1): GURASL_16580 [BDV42735.1]
GH57 (2): GURASL_03110 [BDV41388.1]; GURASL_27060 [BDV43783.1]
GH77 (1): GURASL_14210 (MalQ) [BDV42498.1]
GH100 (1): GURASL_27080 (fragment) [BDV43785.1]
GT2 (17): GURASL_14700 [BDV42547.1]; GURASL_29960 [BDV44073.1]; GURASL_22890 [BDV43366.1]; GURASL_02050 [BDV41282.1]; GURASL_06740 [BDV41751.1]; GURASL_06760 [BDV41753.1]; GURASL_11790 [BDV42256.1]; GURASL_06860 [BDV41763.1]; GURASL_32420 [BDV44319.1]; GURASL_26650 [BDV43742.1]; GURASL_06830 [BDV41760.1]; GURASL_19720 [BDV43049.1]; GURASL_06900 [BDV41767.1]; GURASL_19840 [BDV43061.1]; GURASL_00100 [BDV41087.1]; GURASL_19870 (fragment) [BDV43064.1]; GURASL_20170 [BDV43094.1]
GT2+GTnc (1): GURASL_19730 [BDV43050.1]
GT4 (9): GURASL_34430 [BDV44520.1]; GURASL_19780 [BDV43055.1]; GURASL_14720 [BDV42549.1]; GURASL_14790 [BDV42556.1]; GURASL_06850 [BDV41762.1]; GURASL_19750 (fragment) [BDV43052.1]; GURASL_06870 [BDV41764.1]; GURASL_27150 [BDV43792.1]; GURASL_06770 [BDV41754.1]
GT5 (2): GURASL_03130 (Glga2) [BDV41390.1]; GURASL_09770 (Glga1) [BDV42054.1]
GT9 (4): GURASL_14690 [BDV42546.1]; GURASL_14740 [BDV42551.1]; GURASL_14710 [BDV42548.1]; GURASL_14800 [BDV42557.1]
GT19 (1): GURASL_14640 (LpxB) [BDV42541.1]
GT20 (1): GURASL_27180 [BDV43795.1]
GT21 (1): GURASL_07400 (HpnI) [BDV41817.1]
GT26 (1): GURASL_23630 [BDV43440.1]
GT28 (1): GURASL_33820 (MurG) [BDV44459.1]
GT30 (1): GURASL_14660 (KdtA) [BDV42543.1]
GT35 (3): GURASL_03300 [BDV41407.1]; GURASL_11290 [BDV42206.1]; GURASL_26350 (GlgP) [BDV43712.1]
GT41 (2): GURASL_29880 [BDV44065.1]; GURASL_29240 (fragment) [BDV44001.1]
GT51 (3): GURASL_35670 [BDV44644.1]; GURASL_01700 [BDV41247.1]; GURASL_34540 (MrcA) [BDV44531.1]
GT83 (1): GURASL_29940 [BDV44071.1]
GT117 (1): GURASL_20510 [BDV43128.1]
GT119 (2): GURASL_26550 (RodA) [BDV43732.1]; GURASL_33830 (FtsW) [BDV44460.1]
GTnc (4): GURASL_23710 (Rkpo_1) [BDV43448.1]; GURASL_11870 [BDV42264.1]; GURASL_14750 [BDV42552.1]; GURASL_33470 (Rkpo_2) [BDV44424.1]
CE11 (2): GURASL_08060 (Lpxc_1) [BDV41883.1]; GURASL_28100 (Lpxc_2) [BDV43887.1]
CBM48+GH13 (2): GURASL_10980 (GlgX) [BDV42175.1]; GURASL_27050 (TreZ) [BDV43782.1]
CBM50 (3): GURASL_20260 [BDV43103.1]; GURASL_02620 [BDV41339.1]; GURASL_29910 [BDV44068.1]
CBM50+CBM50 (1): GURASL_11710 [BDV42248.1]